L-arginine biosynthesis in Anaerocolumna sedimenticola

Class: Amino-acid biosynthesis. Proteins placed by automatic annotation (unreviewed entries).

Sub-pathway: N(2)-acetyl-L-ornithine from L-glutamate
Step 1 of 4: amino-acid N-acetyltransferase (EC 2.3.1.1); glutamate N-acetyltransferase (EC 2.3.1.35). Genes: argJ (Ana3638_19520, A0A6P1TQE2)
  L-glutamate + acetyl-CoA = N-acetyl-L-glutamate + CoA + H(+) [RHEA:24292]
  N(2)-acetyl-L-ornithine + L-glutamate = N-acetyl-L-glutamate + L-ornithine [RHEA:15349]
Step 2 of 4: acetylglutamate kinase (EC 2.7.2.8). Genes: argB (Ana3638_19515, A0A6P1TWP0)
  N-acetyl-L-glutamate + ATP = N-acetyl-L-glutamyl 5-phosphate + ADP [RHEA:14629]
Step 3 of 4: N-acetyl-gamma-glutamyl-phosphate reductase (EC 1.2.1.38). Genes: argC (Ana3638_19525, A0A6P1TNY0)
  N-acetyl-L-glutamate 5-semialdehyde + phosphate + NADP(+) = N-acetyl-L-glutamyl 5-phosphate + NADPH + H(+) [RHEA:21588]
Step 4 of 4: acetylornithine transaminase (EC 2.6.1.11). Genes: argD (Ana3638_19510, A0A6P1TR36)
  N(2)-acetyl-L-ornithine + 2-oxoglutarate = N-acetyl-L-glutamate 5-semialdehyde + L-glutamate [RHEA:18049]

Sub-pathway: carbamoyl phosphate from bicarbonate
Step 1 of 1: carbamoyl-phosphate synthase (glutamine-hydrolyzing) (EC 6.3.5.5). Genes: carA (Ana3638_21465, A0A6P1TS00)
  hydrogencarbonate + L-glutamine + 2 ATP + H2O = carbamoyl phosphate + L-glutamate + 2 ADP + phosphate + 2 H(+) [RHEA:18633]
  L-glutamine + H2O = L-glutamate + NH4(+) [RHEA:15889]
Step 1 of 1: carbamoyl-phosphate synthase (glutamine-hydrolyzing) (EC 6.3.5.5); carbamoyl-phosphate synthase (ammonia) (EC 6.3.4.16). Genes: carB (Ana3638_21460, A0A6P1TSU1)
  hydrogencarbonate + L-glutamine + 2 ATP + H2O = carbamoyl phosphate + L-glutamate + 2 ADP + phosphate + 2 H(+) [RHEA:18633]
  hydrogencarbonate + NH4(+) + 2 ATP = carbamoyl phosphate + 2 ADP + phosphate + 2 H(+) [RHEA:18029]

Sub-pathway: L-arginine from L-ornithine and carbamoyl phosphate
Step 2 of 3: argininosuccinate synthase (EC 6.3.4.5). Genes: argG (Ana3638_19535, A0A6P1TSI1)
  L-citrulline + L-aspartate + ATP = 2-(N(omega)-L-arginino)succinate + AMP + diphosphate + H(+) [RHEA:10932]
Step 3 of 3: argininosuccinate lyase (EC 4.3.2.1). Genes: argH (Ana3638_19105, A0A6P1TT47)
  2-(N(omega)-L-arginino)succinate = fumarate + L-arginine [RHEA:24020]

Not placed at a step:
Other members. Genes: argR (Ana3638_19915, A0A6P1TTJ9)
